Organism: Lonicera japonica
Source: MapMan bin assignment (PLAZA 5.0)

Genes assigned to this bin (1):
- Lj7C608T4

MapMan bin: Protein homeostasis > ubiquitin-proteasome system > ubiquitin-fold protein deconjugation > RUB deconjugation > COP9 signalosome complex > component CSN3
Identifier: 19.2.3.3.1.3
Parent bin: Protein homeostasis > ubiquitin-proteasome system > ubiquitin-fold protein deconjugation > RUB deconjugation > COP9 signalosome complex
